Pathway: Carbon fixation in photosynthetic organisms - Corynebacterium testudinoris
KEGG pathway cted00710
Organism: Corynebacterium testudinoris (Prokaryotes > Bacteria > Actinomycetota > Corynebacterium)
The steps and any description are KEGG's general ones. This genome's genes are matched to them by orthology.
Class: Metabolism > Energy metabolism

CAM (Crassulacean acid metabolism), dark (module M00168, complete in this genome):
1. Phosphoenolpyruvate + CO2 => Oxaloacetate. Orthophosphate + Oxaloacetate <=> H2O + Phosphoenolpyruvate + CO2 (R00345, EC 4.1.1.31). Catalysed by phosphoenolpyruvate carboxylase: ppc (CTEST_07090).
2. Oxaloacetate => (S)-Malate. (S)-Malate + NAD+ <=> Oxaloacetate + NADH + H+ (R00342, EC 1.1.1.37). Catalysed by malate dehydrogenase: mdh (CTEST_09965).

Reductive pentose phosphate cycle (Calvin cycle) (module M00165, partly present):
1. CO2 + D-Ribulose 1,5-bisphosphate => 3-Phospho-D-glycerate. Reaction R00024. No gene is listed for this step.
2. 3-Phospho-D-glycerate => 3-Phospho-D-glyceroyl phosphate. ATP + 3-Phospho-D-glycerate <=> ADP + 3-Phospho-D-glyceroyl phosphate (R01512, EC 2.7.2.3). Catalysed by phosphoglycerate kinase: pgk (CTEST_07100).
3. 3-Phospho-D-glyceroyl phosphate => D-Glyceraldehyde 3-phosphate. D-Glyceraldehyde 3-phosphate + Orthophosphate + NAD+ <=> 3-Phospho-D-glyceroyl phosphate + NADH + H+ (R01061, EC 1.2.1.12). Catalysed by glyceraldehyde 3-phosphate dehydrogenase (phosphorylating): gapB (CTEST_04130), gap (CTEST_07105).
4. D-Glyceraldehyde 3-phosphate <=> Glycerone phosphate (R01015, EC 5.3.1.1). Catalysed by triosephosphate isomerase (TIM): tpiA (CTEST_07095).
5. D-Glyceraldehyde 3-phosphate + Glycerone phosphate => D-Fructose 1,6-bisphosphate. D-Fructose 1,6-bisphosphate <=> Glycerone phosphate + D-Glyceraldehyde 3-phosphate (R01068, EC 4.1.2.13). Catalysed by fructose-bisphosphate aldolase, class II: fba (CTEST_11955).
6. D-Fructose 1,6-bisphosphate => D-Fructose 6-phosphate. D-Fructose 1,6-bisphosphate + H2O <=> D-Fructose 6-phosphate + Orthophosphate (R00762, EC 3.1.3.11). Catalysed by fructose-1,6-bisphosphatase II: glpX (CTEST_04425).
7. D-Fructose 6-phosphate + D-Glyceraldehyde 3-phosphate <=> D-Erythrose 4-phosphate + D-Xylulose 5-phosphate (R01067, EC 2.2.1.1). Catalysed by transketolase: tkt (CTEST_07055).
8. D-Erythrose 4-phosphate + Glycerone phosphate => Sedoheptulose 1,7-bisphosphate. Sedoheptulose 1,7-bisphosphate <=> Glycerone phosphate + D-Erythrose 4-phosphate (R01829, EC 4.1.2.13). Catalysed by fructose-bisphosphate aldolase, class II: fba.
9. From the product of step 7: D-Erythrose 4-phosphate + D-Fructose 6-phosphate => Sedoheptulose 7-phosphate + D-Glyceraldehyde 3-phosphate. Sedoheptulose 7-phosphate + D-Glyceraldehyde 3-phosphate <=> D-Erythrose 4-phosphate + D-Fructose 6-phosphate (R08575, EC 2.2.1.2). Catalysed by transaldolase: tal (CTEST_07060).
10. From the product of step 8: Sedoheptulose 1,7-bisphosphate => Sedoheptulose 7-phosphate. Reaction R01845. No gene is listed for this step.
11. Sedoheptulose 7-phosphate + D-Glyceraldehyde 3-phosphate <=> D-Ribose 5-phosphate + D-Xylulose 5-phosphate (R01641, EC 2.2.1.1). Catalysed by transketolase: tkt.
12. D-Ribose 5-phosphate <=> D-Ribulose 5-phosphate (R01056, EC 5.3.1.6). Catalysed by ribose 5-phosphate isomerase B: rpiB (CTEST_10330).
13. From the product of step 11: D-Xylulose 5-phosphate => D-Ribulose 5-phosphate. D-Ribulose 5-phosphate <=> D-Xylulose 5-phosphate (R01529, EC 5.1.3.1). Catalysed by ribulose-phosphate 3-epimerase: rpe (CTEST_07155).
14. D-Ribulose 5-phosphate => D-Ribulose 1,5-bisphosphate. Reaction R01523. No gene is listed for this step.

Compounds on the reference map, across all species:
H2O; CO2; Pyruvate; Oxaloacetate; L-Alanine; L-Aspartate; Phosphoenolpyruvate; D-Fructose 6-phosphate; Glycerone phosphate; D-Ribose 5-phosphate; D-Glyceraldehyde 3-phosphate; (S)-Malate; 3-Phospho-D-glycerate; D-Ribulose 5-phosphate; D-Xylulose 5-phosphate; 3-Phospho-D-glyceroyl phosphate; D-Erythrose 4-phosphate; D-Fructose 1,6-bisphosphate; Sedoheptulose 1,7-bisphosphate; D-Ribulose 1,5-bisphosphate; Sedoheptulose 7-phosphate

Modules complete in this genome:
  CAM (Crassulacean acid metabolism), dark (M00168)

Related pathways:
  Glycolysis / Gluconeogenesis; Phenylalanine, tyrosine and tryptophan biosynthesis; Glyoxylate and dicarboxylate metabolism; Other carbon fixation pathways
